Cell cycle organisation > organelle division > plastid division > FtsZ prokaryotic-tubulin filaments
Lonicera japonica, MapMan bin assignment (PLAZA 5.0)

Identifier: 13.6.1.1
Parent bin: Cell cycle organisation > organelle division > plastid division
Child terms with annotated genes: Cell cycle organisation > organelle division > plastid division > FtsZ prokaryotic-tubulin filaments > component FtsZ1 (1); Cell cycle organisation > organelle division > plastid division > FtsZ prokaryotic-tubulin filaments > component FtsZ2 (2)

Cell cycle organisation > organelle division > plastid division > FtsZ prokaryotic-tubulin filaments > component FtsZ1 (1):
Lj8C174T5

Cell cycle organisation > organelle division > plastid division > FtsZ prokaryotic-tubulin filaments > component FtsZ2 (2):
Lj2A136G53 Lj3C997G16
